Pathway: Naphthalene degradation - Vibrio campbellii ATCC BAA-1116
KEGG pathway vca00626
Organism: Vibrio campbellii ATCC BAA-1116 (Prokaryotes > Bacteria > other Gammaproteobacteria > Vibrio)
The steps and any description are KEGG's general ones. This genome's genes are matched to them by orthology.
Class: Metabolism > Xenobiotics biodegradation and metabolism

Reactions:
1-Hydroxymethylnaphthalene => 1-Naphthaldehyde. 1-Hydroxymethylnaphthalene + NAD+ <=> 1-Naphthaldehyde + NADH + H+ (R06917, EC 1.1.1.1). Catalysed by S-(hydroxymethyl)glutathione dehydrogenase / alcohol dehydrogenase: M892_18030; acetaldehyde dehydrogenase / alcohol dehydrogenase: M892_15930; alcohol dehydrogenase: M892_24325.
(2-Naphthyl)methanol => 2-Naphthaldehyde. (2-Naphthyl)methanol + NAD+ <=> 2-Naphthaldehyde + NADH + H+ (R06927, EC 1.1.1.1). Catalysed by S-(hydroxymethyl)glutathione dehydrogenase / alcohol dehydrogenase: M892_18030; acetaldehyde dehydrogenase / alcohol dehydrogenase: M892_15930; alcohol dehydrogenase: M892_24325.

Compounds on the reference map, across all species:
Catechol; Succinyl-CoA; 2,5-Dihydroxybenzoate; Salicylate; Naphthalene; (2-Naphthyl)methanol; 2,3-Dihydroxytoluene; Naphthalene-1,2-diol; 1-Hydroxy-2-naphthoate; cis-1,2-Dihydronaphthalene-1,2-diol; Salicylaldehyde; trans-o-Hydroxybenzylidenepyruvate; 2-Hydroxychromene-2-carboxylate; 4-Methylcatechol; 1-Methylnaphthalene; cis-1,2-Dihydroxy-1,2-dihydro-8-methylnaphthalene; 1,2-Dihydroxy-8-methylnaphthalene; 2-Hydroxy-8-methylchromene-2-carboxylate; 2-Hydroxy-3-methylbenzalpyruvate; 3-Methylsalicylaldehyde; 3-Methylsalicylate; 1-Hydroxymethylnaphthalene; 1-Naphthaldehyde; 1-Naphthoic acid; cis-1,2-Dihydroxy-1,2-dihydro-8-carboxynaphthalene; 1,2-Dihydroxy-8-carboxynaphthalene; 2-Carboxy-2-hydroxy-8-carboxychromene; 2-Hydroxy-3-carboxybenzalpyruvate; 3-Formylsalicylic acid; 2-Hydroxyisophthalic acid; 2-Methylnaphthalene; 2-Naphthaldehyde; 4-Formylsalicylic acid; 2-Naphthoic acid; cis-1,2-Dihydroxy-1,2-dihydro-7-methylnaphthalene; 4-Methylsalicylate; cis-1,2-Dihydroxy-1,2-dihydro-7-hydroxymethylnaphthalene; 1,2-Dihydroxy-7-hydroxymethylnaphthalene; 2-Hydroxy-7-hydroxymethylchromene-2-carboxylate; 2-Hydroxy-4-hydroxymethylbenzalpyruvate; 4-Hydroxymethylsalicylaldehyde; 4-Hydroxymethylsalicylate; 4-Hydroxymethylcatechol; 5,6,7,8-Tetrahydro-2-naphthoic acid; cis-2-Carboxycyclohexyl-acetic acid; Decahydro-2-naphthoic acid; Tetralin; 2-Naphtylmethylsuccinic acid; Naphthyl-2-methyl-succinyl-CoA; Naphthyl-2-methylene-succinyl-CoA; Naphthyl-2-hydroxymethyl-succinyl CoA; Naphthyl-2-oxomethyl-succinyl-CoA; 2-Naphthoyl-CoA; 1,6-Naphthalenedisulfonic acid; 2,6-Naphthalenedisulfonic acid; 1,2-Dihydroxynaphthalene-6-sulfonate; (Z)-4-(2-Hydroxy-5-sulfonatophenyl)-2-oxo-3-butenoate; 5-Sulfosalicylate; 1-Naphthalenesulfonic acid; 2-Naphthalenesulfonic acid

Related pathways:
Tyrosine metabolism; Benzoate degradation
